A KEGG organism pathway
Organism: Actinomadura graeca (Prokaryotes > Bacteria > Actinomycetota > Actinomadura)
The steps and any description are KEGG's general ones. This genome's genes are matched to them by orthology.
Only part of this genome's gene assignments is listed here.

[Reactions]
* trans-Hexadec-2-enoyl-CoA <=> (S)-3-Hydroxyhexadecanoyl-CoA. (S)-3-Hydroxyhexadecanoyl-CoA <=> trans-Hexadec-2-enoyl-CoA + H2O (R04738, EC 4.2.1.17). Catalysed by enoyl-CoA hydratase: AGRA3207_005961.
* 3-Oxopalmitoyl-CoA <=> Tetradecanoyl-CoA + Acetyl-CoA. Tetradecanoyl-CoA + Acetyl-CoA <=> CoA + 3-Oxopalmitoyl-CoA (R03991, EC 2.3.1.16). Catalysed by acetyl-CoA acyltransferase: AGRA3207_002557.
* trans-Tetradec-2-enoyl-CoA <=> (S)-3-Hydroxytetradecanoyl-CoA. (S)-3-Hydroxytetradecanoyl-CoA <=> trans-Tetradec-2-enoyl-CoA + H2O (R04740, EC 4.2.1.17). Catalysed by enoyl-CoA hydratase: AGRA3207_005961.
* 3-Oxotetradecanoyl-CoA <=> Lauroyl-CoA + Acetyl-CoA. Lauroyl-CoA + Acetyl-CoA <=> CoA + 3-Oxotetradecanoyl-CoA (R03858, EC 2.3.1.16). Catalysed by acetyl-CoA acyltransferase: AGRA3207_002557.
* 2-trans-Dodecenoyl-CoA <=> (S)-3-Hydroxydodecanoyl-CoA. (S)-3-Hydroxydodecanoyl-CoA <=> 2-trans-Dodecenoyl-CoA + H2O (R04170, EC 4.2.1.17). Catalysed by enoyl-CoA hydratase: AGRA3207_005961.
* 3-Oxododecanoyl-CoA <=> Decanoyl-CoA + Acetyl-CoA. Decanoyl-CoA + Acetyl-CoA <=> CoA + 3-Oxododecanoyl-CoA (R04742, EC 2.3.1.16). Catalysed by acetyl-CoA acyltransferase: AGRA3207_002557.
* trans-Dec-2-enoyl-CoA <=> (S)-Hydroxydecanoyl-CoA. (S)-Hydroxydecanoyl-CoA <=> trans-Dec-2-enoyl-CoA + H2O (R04744, EC 4.2.1.17). Catalysed by enoyl-CoA hydratase: AGRA3207_005961.
* 3-Oxodecanoyl-CoA <=> Octanoyl-CoA + Acetyl-CoA. Octanoyl-CoA + Acetyl-CoA <=> CoA + 3-Oxodecanoyl-CoA (R03778, EC 2.3.1.16). Catalysed by acetyl-CoA acyltransferase: AGRA3207_002557.
* trans-Oct-2-enoyl-CoA <=> (S)-3-Hydroxyoctanoyl-CoA. (S)-3-Hydroxyoctanoyl-CoA <=> trans-Oct-2-enoyl-CoA + H2O (R04746, EC 4.2.1.17). Catalysed by enoyl-CoA hydratase: AGRA3207_005961.
* 3-Oxooctanoyl-CoA <=> Hexanoyl-CoA + Acetyl-CoA. Hexanoyl-CoA + Acetyl-CoA <=> CoA + 3-Oxooctanoyl-CoA (R04747, EC 2.3.1.16). Catalysed by acetyl-CoA acyltransferase: AGRA3207_002557.
* trans-Hex-2-enoyl-CoA <=> (S)-Hydroxyhexanoyl-CoA. (S)-Hydroxyhexanoyl-CoA <=> trans-Hex-2-enoyl-CoA + H2O (R04749, EC 4.2.1.17). Catalysed by enoyl-CoA hydratase: AGRA3207_005961.
* 3-Oxohexanoyl-CoA <=> Butanoyl-CoA + Acetyl-CoA. Acetyl-CoA + Butanoyl-CoA <=> CoA + 3-Oxohexanoyl-CoA (R01177, EC 2.3.1.16, 2.3.1.9). Catalysed by acetyl-CoA C-acetyltransferase: AGRA3207_002629, AGRA3207_002838, AGRA3207_003868, AGRA3207_004411, AGRA3207_005390, AGRA3207_005712, AGRA3207_007170; acetyl-CoA acyltransferase: AGRA3207_002557.
* Crotonoyl-CoA <=> (S)-3-Hydroxybutanoyl-CoA. (S)-3-Hydroxybutanoyl-CoA <=> Crotonoyl-CoA + H2O (R03026, EC 4.2.1.17). Catalysed by enoyl-CoA hydratase: AGRA3207_005961.
* Acetoacetyl-CoA <=> Acetyl-CoA. 2 Acetyl-CoA <=> CoA + Acetoacetyl-CoA (R00238, EC 2.3.1.16, 2.3.1.9). Catalysed by acetyl-CoA C-acetyltransferase: AGRA3207_002629, AGRA3207_002838, AGRA3207_003868, AGRA3207_004411, AGRA3207_005390, AGRA3207_005712, AGRA3207_007170; acetyl-CoA acyltransferase: AGRA3207_002557.
* Hexadecanoic acid <=> Palmitoyl-CoA. ATP + Hexadecanoic acid + CoA <=> AMP + Palmitoyl-CoA + Diphosphate (R01280, EC 6.2.1.3). Catalysed by long-chain-fatty-acid---CoA ligase: AGRA3207_001385, AGRA3207_001646, AGRA3207_002841, AGRA3207_006757.
* Aldehyde <=> Fatty acid. Aldehyde + NAD+ + H2O <=> Fatty acid + NADH + H+ (R00631, EC 1.2.1.3). Catalysed by aldehyde dehydrogenase (NAD+): AGRA3207_001914, AGRA3207_005401.

Name of this pathway: Fatty acid degradation - Actinomadura graeca
KEGG pathway agra00071
Class: Metabolism > Lipid metabolism

[Modules complete in this genome]
* beta-Oxidation, acyl-CoA synthesis (M00086)
